Organism: Nonomuraea phyllanthi. Proteins placed by automatic annotation (unreviewed entries).

Other members. Genes: shc (FH608_022305, A0A5C4WBQ7)

Pathway: hopanoid biosynthesis (secondary metabolite biosynthesis) in Nonomuraea phyllanthi.
